Organism: Vibrio genomosp. F6 str. FF-238. Proteins placed by automatic annotation (unreviewed entries).

Sub-pathway: FAD from FMN
Step 1 of 1: FAD synthase (EC 2.7.7.2); riboflavin kinase (EC 2.7.1.26). Genes: A130_15560 (A0A1E5CZJ3)
  FMN + ATP + H(+) = FAD + diphosphate [RHEA:17237]
  riboflavin + ATP = FMN + ADP + H(+) [RHEA:14357]

Pathway: FAD biosynthesis (cofactor biosynthesis) in Vibrio genomosp. F6 str. FF-238.
